Clusters of the STRING functional association network
Organism: Nicotiana tabacum
Each line gives the genes, then the name.

LOC107758912, LOC107778128, LOC107779515, LOC107782553, LOC107782687, LOC107791716, LOC107791717, LOC107795506, LOC107815895, LOC107818991, LOC107823047, LOC107828797, LOC107829881 -> Mixed, incl. GROWING PLUS-END TRACKING 1/2, and Zinc finger domain
LOC107758912, LOC107782553, LOC107795506, LOC107815895, LOC107829881 -> Tyrosine-protein kinase, catalytic domain, and Ubiquitin protein ligase binding
LOC107778128, LOC107779515, LOC107782687, LOC107818991, LOC107823047 -> GROWING PLUS-END TRACKING 1/2, and Heavy metal-associated isoprenylated plant protein 47
LOC107759644, LOC107760735, LOC107763594, LOC107764771, LOC107768705, LOC107779226, LOC107779225, LOC107779722, LOC107780653, LOC107791444, LOC107792971, LOC107793229, LOC107795340, LOC107802824, LOC107805039, LOC107811785, LOC107814065, LOC107816371, LOC107816708, LOC107822996, LOC107825436, ACRE65 -> Mixed, incl. Thiosulfate transport, and Syncytium formation
LOC107759644, LOC107760735, LOC107763594, LOC107764771, LOC107768705, LOC107779722, LOC107791444, LOC107792971, LOC107793229, LOC107795340, LOC107802824, LOC107805039, LOC107811785, LOC107814065, LOC107816708, LOC107822996, LOC107825436 -> Mixed, incl. Thiosulfate transport, and Syncytium formation
LOC107760735, LOC107763594, LOC107764771, LOC107791444, LOC107792971, LOC107793229, LOC107795340, LOC107802824, LOC107811785, LOC107814065, LOC107816708, LOC107825436 -> Mixed, incl. Thiosulfate transport, and Syncytium formation
LOC107763594, LOC107764771, LOC107791444, LOC107792971, LOC107793229, LOC107814065, LOC107816708 -> Mixed, incl. Thiosulfate transport, and Wound-induced protein Wun1-like
LOC107759644, LOC107768705, LOC107779722, LOC107805039, LOC107822996 -> Protein of unknown function DUF4666, and SCP / Tpx-1 / Ag5 / PR-1 / Sc7 family of extracellular domains.
LOC107760847, LOC107771537, LOC107771577, LOC107798871, LOC107802656, LOC107814729, LOC107818810, LOC107824683, LOC107826629, LOC107832404 -> Endonuclease MutS2, and ATPase, BadF/BadG/BcrA/BcrD type
LOC107760847, LOC107771537, LOC107802656, LOC107818810, LOC107824683 -> Smr domain, and Glycoside hydrolase, family 5, conserved site
TUB1, TUB8, LOC107761895, LOC107762673, LOC107762879, LOC107762878, LOC107763431, LOC107763593, LOC107763800, LOC107765765, LOC107767174, LOC107773530, LOC107773558, LOC107774275, LOC107774434, LOC107774291, LOC107775153, LOC107776283, LOC107780090, LOC107781181, LOC107782651, LOC107783538, LOC107784542, LOC107785073, LOC107787247, LOC107787896, LOC107788415, LOC107788917, LOC107789232, LOC107793028, LOC107793217, LOC107796870, LOC107797065, LOC107798839, LOC107802214, LOC107802188, LOC107803354, LOC107804108, LOC107811792, LOC107812531, LOC107812666, LOC107813712, LOC107813801, LOC107815360, LOC107816149, LOC107818269, LOC107823953, LOC107825689, LOC107826880, LOC107828863, LOC107828954, LOC107830458, LOC107830587, LOC107832837, Nt-rab7c, tubA3, tubA2 -> Tubulin, and Microtubule plus-end binding
TUB1, LOC107761895, LOC107762879, LOC107763593, LOC107763800, LOC107765765, LOC107767174, LOC107773530, LOC107773558, LOC107774275, LOC107774434, LOC107774291, LOC107775153, LOC107776283, LOC107781181, LOC107782651, LOC107783538, LOC107784542, LOC107787896, LOC107788917, LOC107789232, LOC107793028, LOC107793217, LOC107796870, LOC107798839, LOC107803354, LOC107804108, LOC107811792, LOC107812531, LOC107812666, LOC107813712, LOC107826880, LOC107830458 -> Microtubule plus-end binding, and Structural constituent of cytoskeleton
TUB1, LOC107761895, LOC107763593, LOC107765765, LOC107767174, LOC107773530, LOC107773558, LOC107774275, LOC107774434, LOC107774291, LOC107775153, LOC107781181, LOC107782651, LOC107783538, LOC107784542, LOC107788917, LOC107793028, LOC107793217, LOC107796870, LOC107798839, LOC107803354, LOC107804108, LOC107811792, LOC107812531, LOC107812666, LOC107813712, LOC107826880, LOC107830458 -> Microtubule plus-end binding, and Beta tubulin
LOC107761895, LOC107767174, LOC107773530, LOC107773558, LOC107774434, LOC107774291, LOC107775153, LOC107781181, LOC107782651, LOC107783538, LOC107784542, LOC107788917, LOC107793028, LOC107793217, LOC107798839, LOC107803354, LOC107804108, LOC107811792, LOC107812531, LOC107812666, LOC107813712, LOC107826880, LOC107830458 -> Microtubule plus-end binding, and Beta tubulin
LOC107761895, LOC107767174, LOC107773530, LOC107773558, LOC107774434, LOC107775153, LOC107782651, LOC107783538, LOC107784542, LOC107788917, LOC107793028, LOC107793217, LOC107798839, LOC107803354, LOC107812531, LOC107812666, LOC107830458 -> Mixed, incl. Microtubule plus-end binding, and Tubulin C-terminal domain
LOC107761895, LOC107767174, LOC107773530, LOC107774434, LOC107783538, LOC107788917, LOC107793028, LOC107793217, LOC107798839, LOC107803354, LOC107812531 -> Tubulin C-terminal domain, and Microtubule plus-end binding
LOC107761895, LOC107767174, LOC107773530, LOC107783538, LOC107793217, LOC107812531 -> Mixed, incl. Tubulin/FtsZ family, GTPase domain, and Mitochondrial 28S ribosomal protein S34
LOC107774434, LOC107788917, LOC107793028, LOC107798839, LOC107803354 -> Microtubule plus end polymerase, and EB1-like C-terminal motif
LOC107773558, LOC107775153, LOC107782651, LOC107784542, LOC107812666, LOC107830458 -> Mixed, incl. EB1-like C-terminal motif, and XMAP215 family
TUB8, LOC107762673, LOC107762878, LOC107763431, LOC107780090, LOC107785073, LOC107787247, LOC107788415, LOC107797065, LOC107802214, LOC107802188, LOC107813801, LOC107815360, LOC107816149, LOC107818269, LOC107823953, LOC107825689, LOC107828863, LOC107828954, LOC107830587, LOC107832837, Nt-rab7c, tubA3, tubA2 -> Tubulin, C-terminal, and Rab subfamily of small GTPases
TUB8, LOC107762673, LOC107762878, LOC107763431, LOC107785073, LOC107787247, LOC107788415, LOC107797065, LOC107802214, LOC107813801, LOC107815360, LOC107823953, LOC107828954, LOC107830587, LOC107832837, Nt-rab7c, tubA3, tubA2 -> Tubulin, C-terminal, and Rab subfamily of small GTPases
LOC107762878, LOC107763431, LOC107787247, LOC107788415, LOC107802214, LOC107813801, LOC107815360, LOC107823953, LOC107830587, LOC107832837, Nt-rab7c, tubA3 -> Tubulin, C-terminal, and Rab subfamily of small GTPases
LOC107762878, LOC107802214, LOC107815360, LOC107823953, LOC107830587, LOC107832837 -> Alpha tubulin, and Beta tubulin
LOC107795046, LOC107797682, LOC107801636, LOC107802142, LOC107817609, LOC107822814 -> CFA20 domain, and Oligosaccharide binding
LOC107765173, LOC107783308, LOC107802006, LOC107823471, LOC107827359 -> Elongation factor 1B gamma, C-terminal, and E3 ubiquitin-protein ligase UBR4
LOC107760955, LOC107763906, LOC107766209, LOC107766467, LOC107766468, LOC107768722, LOC107770262, LOC107771111, LOC107772494, LOC107776870, LOC107778065, LOC107781950, LOC107782563, LOC107782761, LOC107786341, LOC107786344, LOC107787661, LOC107788276, LOC107789383, LOC107790566, LOC107791272, LOC107791718, LOC107791999, LOC107792234, LOC107793480, LOC107793483, LOC107807406, LOC107809772, LOC107809995, LOC107811437, LOC107811542, LOC107811541, LOC107811917, LOC107812761, LOC107813340, LOC107815305, LOC107815354, LOC107818707, LOC107820097, LOC107828117, LOC107829487, LOC107832556, Nict1, Nict2 -> Mixed, incl. Dynein complex, and Calcium-binding protein KIC/PBP1/KRP1
LOC107760955, LOC107763906, LOC107766209, LOC107766467, LOC107766468, LOC107768722, LOC107770262, LOC107771111, LOC107772494, LOC107776870, LOC107778065, LOC107781950, LOC107782563, LOC107782761, LOC107786341, LOC107786344, LOC107787661, LOC107788276, LOC107789383, LOC107791272, LOC107791718, LOC107791999, LOC107792234, LOC107793480, LOC107793483, LOC107807406, LOC107809772, LOC107811437, LOC107811542, LOC107811541, LOC107811917, LOC107813340, LOC107815305, LOC107815354, LOC107818707, LOC107820097, LOC107828117, LOC107829487, LOC107832556 -> Dynein complex, and Calcium-binding protein KIC/PBP1/KRP1
LOC107760955, LOC107763906, LOC107766209, LOC107766467, LOC107766468, LOC107770262, LOC107771111, LOC107776870, LOC107778065, LOC107781950, LOC107782563, LOC107782761, LOC107786341, LOC107786344, LOC107787661, LOC107788276, LOC107789383, LOC107791272, LOC107791718, LOC107791999, LOC107792234, LOC107793480, LOC107807406, LOC107809772, LOC107811437, LOC107811542, LOC107811917, LOC107813340, LOC107815305, LOC107815354, LOC107818707, LOC107820097, LOC107828117, LOC107832556 -> Dynein complex, and Calcium-binding protein KIC/PBP1/KRP1
LOC107760955, LOC107763906, LOC107766209, LOC107766468, LOC107770262, LOC107771111, LOC107776870, LOC107778065, LOC107781950, LOC107782761, LOC107787661, LOC107789383, LOC107791272, LOC107791718, LOC107791999, LOC107792234, LOC107793480, LOC107807406, LOC107809772, LOC107811542, LOC107811917, LOC107813340, LOC107815305, LOC107815354, LOC107818707, LOC107820097, LOC107828117, LOC107832556 -> Dynein light chain, type 1/2, and Calcium-binding protein KIC/PBP1/KRP1
LOC107763906, LOC107766209, LOC107766468, LOC107770262, LOC107771111, LOC107776870, LOC107778065, LOC107782761, LOC107787661, LOC107789383, LOC107791272, LOC107791718, LOC107792234, LOC107807406, LOC107809772, LOC107811542, LOC107811917, LOC107813340, LOC107815305, LOC107815354, LOC107828117, LOC107832556 -> Dynein light chain, type 1/2, and 3-5 exonuclease domain
LOC107763906, LOC107766468, LOC107770262, LOC107771111, LOC107778065, LOC107787661, LOC107791272, LOC107791718, LOC107792234, LOC107809772, LOC107811542, LOC107811917, LOC107813340, LOC107815305, LOC107815354, LOC107828117, LOC107832556 -> Dynein light chain, type 1/2
LOC107763906, LOC107770262, LOC107771111, LOC107778065, LOC107787661, LOC107791718, LOC107809772, LOC107811542, LOC107811917, LOC107813340, LOC107828117, LOC107832556 -> Dynein light chain, type 1/2
LOC107771111, LOC107809772, LOC107811542, LOC107811917, LOC107828117 -> Dynein
LOC107759016, LOC107762285, LOC107763518, LOC107764506, LOC107764522, LOC107765078, LOC107766135, LOC107778593, LOC107778660, LOC107781407, LOC107781275, LOC107781370, LOC107784482, LOC107787841, LOC107789108, LOC107792579, LOC107793012, LOC107793014, LOC107797142, LOC107798001, LOC107799708, LOC107803532, LOC107806983, LOC107807326, LOC107807686, LOC107809719, LOC107810704, LOC107811305, LOC107813237, LOC107813323, LOC107814869, LOC107815365, LOC107817839, LOC107820284, LOC107827657, LOC107828745, LOC107830177, LOC107830904, LOC107831172, NtRab11D, RAB11B -> Mixed, incl. Microfilament motor activity, and Spindle localization
LOC107759016, LOC107762285, LOC107763518, LOC107764506, LOC107765078, LOC107766135, LOC107778593, LOC107778660, LOC107781407, LOC107781275, LOC107781370, LOC107784482, LOC107789108, LOC107792579, LOC107793012, LOC107797142, LOC107798001, LOC107799708, LOC107803532, LOC107806983, LOC107807326, LOC107807686, LOC107809719, LOC107810704, LOC107811305, LOC107813237, LOC107813323, LOC107814869, LOC107815365, LOC107828745, LOC107830177, LOC107830904, LOC107831172, NtRab11D, RAB11B -> Mixed, incl. Myosin, and Spindle localization
LOC107759016, LOC107762285, LOC107763518, LOC107764506, LOC107765078, LOC107766135, LOC107778660, LOC107781407, LOC107784482, LOC107789108, LOC107793012, LOC107797142, LOC107798001, LOC107799708, LOC107803532, LOC107806983, LOC107807326, LOC107807686, LOC107809719, LOC107810704, LOC107811305, LOC107813237, LOC107813323, LOC107815365, LOC107828745, LOC107830177, LOC107830904, LOC107831172, NtRab11D, RAB11B -> Mixed, incl. Myosin, and Spindle localization
LOC107759016, LOC107762285, LOC107763518, LOC107764506, LOC107765078, LOC107766135, LOC107778660, LOC107781407, LOC107784482, LOC107793012, LOC107797142, LOC107798001, LOC107799708, LOC107807326, LOC107807686, LOC107810704, LOC107811305, LOC107813237, LOC107815365, LOC107830177, LOC107830904, LOC107831172, RAB11B -> Mixed, incl. Myosin. Large ATPases., and The DIL domain has no known function.
LOC107759016, LOC107763518, LOC107765078, LOC107766135, LOC107781407, LOC107797142, LOC107799708, LOC107807326, LOC107807686, LOC107811305, LOC107813237, LOC107815365, LOC107830177, LOC107830904, LOC107831172, RAB11B -> Mixed, incl. Plant myosin class VIII, motor domain, and The DIL domain has no known function.
LOC107765078, LOC107797142, LOC107799708, LOC107807326, LOC107807686, LOC107815365 -> Mixed, incl. Plant myosin class VIII, motor domain, and The DIL domain has no known function.
LOC107759016, LOC107763518, LOC107830177, LOC107831172, RAB11B -> Mixed, incl. Plant myosin class VIII, motor domain, and Prenylation
